A KEGG organism pathway
Organism: Raphanus sativus (radish) (Eukaryotes > Plants > Eudicots > Mustard family)
Genes are placed on KEGG's reference pathway by orthology. The organism may not use every step.

Reactions:
  trans,trans-Farnesyl diphosphate => Presqualene diphosphate. 2 trans,trans-Farnesyl diphosphate <=> Diphosphate + Presqualene diphosphate (R00702, EC 2.5.1.21). Catalysed by farnesyl-diphosphate farnesyltransferase: 108819316, 108842645, 108842646, 108849231, 130506029, 130506718, 130508384.
  Presqualene diphosphate => Squalene. Presqualene diphosphate + NADPH + H+ <=> Diphosphate + Squalene + NADP+ (R02872, EC 2.5.1.21). Catalysed by farnesyl-diphosphate farnesyltransferase: 108819316, 108842645, 108842646, 108849231, 130506029, 130506718, 130508384.
  Squalene => (S)-2,3-Epoxysqualene. Squalene + Oxygen + [Reduced NADPH---hemoprotein reductase] <=> (S)-2,3-Epoxysqualene + [Oxidized NADPH---hemoprotein reductase] + H2O (R02874, EC 1.14.14.17). Catalysed by squalene monooxygenase: 108811538, 108818016, 108823405, 108825489, 108837227, 108849546, 108852195, 108855833, 130494774, 130500427, 130505819.
  (S)-2,3-Epoxysqualene <=> Camelliol C (R09713, EC 5.4.99.38). Catalysed by camelliol C synthase: 108827358.
  (S)-2,3-Epoxysqualene <=> alpha-seco-Amyrin (R09912, EC 5.4.99.52). Catalysed by seco-amyrin synthase: 108808578.
  (S)-2,3-Epoxysqualene <=> beta-seco-Amyrin (R09914, EC 5.4.99.54). Catalysed by seco-amyrin synthase: 108808578.
  trans,trans-Farnesyl diphosphate => Humulene. trans,trans-Farnesyl diphosphate <=> Humulene + Diphosphate (R08373, EC 4.2.3.104). Catalysed by alpha-humulene/beta-caryophyllene synthase: 108831150, 108831714, 108832465, 108840558, 130503099.
  trans,trans-Farnesyl diphosphate => beta-Caryophyllene. trans,trans-Farnesyl diphosphate <=> beta-Caryophyllene + Diphosphate (R08541, EC 4.2.3.57). Catalysed by alpha-humulene/beta-caryophyllene synthase: 108831150, 108831714, 108832465, 108840558, 130503099.
  (2E,6E)-Farnesol => 2-trans,6-trans-Farnesal. (2E,6E)-Farnesol + NAD+ <=> 2-trans,6-trans-Farnesal + NADH + H+ (R10412, EC 1.1.1.354). Catalysed by NAD+-dependent farnesol dehydrogenase: 108848622.
  trans,trans-Farnesyl diphosphate => (+)-alpha-Barbatene. trans,trans-Farnesyl diphosphate <=> (+)-alpha-Barbatene + Diphosphate (R09614, EC 4.2.3.69). Catalysed by (+)-alpha-barbatene/beta-chamigrene/thujopsene synthase: 108809961, 108835137, 108851518.
  trans,trans-Farnesyl diphosphate => (+)-beta-Chamigrene. trans,trans-Farnesyl diphosphate <=> (+)-beta-Chamigrene + Diphosphate (R10598, EC 4.2.3.78). Catalysed by (+)-alpha-barbatene/beta-chamigrene/thujopsene synthase: 108809961, 108835137, 108851518.
  trans,trans-Farnesyl diphosphate => (+)-Thujopsene. trans,trans-Farnesyl diphosphate <=> (+)-Thujopsene + Diphosphate (R10599, EC 4.2.3.79). Catalysed by (+)-alpha-barbatene/beta-chamigrene/thujopsene synthase: 108809961, 108835137, 108851518.

This pathway is Sesquiterpenoid and triterpenoid biosynthesis - Raphanus sativus (radish).
KEGG pathway rsz00909
Class: Metabolism > Metabolism of terpenoids and polyketides

Sesquiterpenoids (C15 terpenoids) are a group of terpenoids consisting of three isoprene units. They are derive from farnesyl diphosphate (FPP) and can be cyclized to produce various skeletal structures. Sesquiterpenoid biosynthesis begins with the loss of diphosphate from FPP under the action of sesquiterpene synthesis enzymes, generating an allylic cation that is highly susceptible to intramolecular attacks. Cyclization of the farnesyl cation may take place onto either of the remaining double bonds with the result that 6-, 10-, or 11-membered rings may be formed. Many sesquiterpenoids have been isolated from plants, fungi, marine organisms, and Streptomyces species. This map shows a few examples of acyclic and cyclic sesquiterpenoids.
